Organism: Theobroma cacao
Source: PlantRegMap
Method: promoter scan with the factor's binding motif, no further support

Genes with the motif in their promoter (314):
Thecc1EG000206, Thecc1EG000244, Thecc1EG000312, Thecc1EG000323, Thecc1EG000437, Thecc1EG000484, Thecc1EG000792, Thecc1EG000793, Thecc1EG000836, Thecc1EG000915, Thecc1EG000934, Thecc1EG001310, Thecc1EG001485, Thecc1EG001517, Thecc1EG001535, Thecc1EG001600, Thecc1EG001642, Thecc1EG001721, Thecc1EG001836, Thecc1EG001956, Thecc1EG002013, Thecc1EG002070, Thecc1EG002129, Thecc1EG003331, Thecc1EG003436,
Thecc1EG003859, Thecc1EG003961, Thecc1EG004101, Thecc1EG004271, Thecc1EG004301, Thecc1EG004787, Thecc1EG004791, Thecc1EG004855, Thecc1EG005436, Thecc1EG005454, Thecc1EG005515, Thecc1EG005608, Thecc1EG005637, Thecc1EG005644, Thecc1EG005679, Thecc1EG005680, Thecc1EG005712, Thecc1EG005833, Thecc1EG005846, Thecc1EG005873, Thecc1EG006143, Thecc1EG006147, Thecc1EG006250, Thecc1EG006309, Thecc1EG006847,
Thecc1EG007026, Thecc1EG007122, Thecc1EG007231, Thecc1EG007461, Thecc1EG007496, Thecc1EG007530, Thecc1EG007598, Thecc1EG007691, Thecc1EG007901, Thecc1EG008066, Thecc1EG008142, Thecc1EG008190, Thecc1EG008824, Thecc1EG009154, Thecc1EG009967, Thecc1EG010073, Thecc1EG010082, Thecc1EG010390, Thecc1EG010396, Thecc1EG010442, Thecc1EG010538, Thecc1EG010674, Thecc1EG010737, Thecc1EG010754, Thecc1EG010759,
Thecc1EG010795, Thecc1EG010984, Thecc1EG010993, Thecc1EG010994, Thecc1EG011381, Thecc1EG011440, Thecc1EG011682, Thecc1EG011715, Thecc1EG011716, Thecc1EG011941, Thecc1EG011959, Thecc1EG012006, Thecc1EG012116, Thecc1EG012289, Thecc1EG012304, Thecc1EG012465, Thecc1EG012631, Thecc1EG013741, Thecc1EG013839, Thecc1EG013932, Thecc1EG013951, Thecc1EG013958, Thecc1EG014111, Thecc1EG014515, Thecc1EG014779,
Thecc1EG014789, Thecc1EG015000, Thecc1EG015168, Thecc1EG015803, Thecc1EG015974, Thecc1EG015993, Thecc1EG016029, Thecc1EG016720, Thecc1EG016908, Thecc1EG016948, Thecc1EG017022, Thecc1EG017089, Thecc1EG017251, Thecc1EG017298, Thecc1EG018014, Thecc1EG018116, Thecc1EG018327, Thecc1EG018340, Thecc1EG018558, Thecc1EG018588, Thecc1EG018653, Thecc1EG018946, Thecc1EG018974, Thecc1EG019174, Thecc1EG019375,
Thecc1EG019508, Thecc1EG019546, Thecc1EG019572, Thecc1EG019607, Thecc1EG019706, Thecc1EG019845, Thecc1EG019880, Thecc1EG020010, Thecc1EG020199, Thecc1EG020341, Thecc1EG020352, Thecc1EG020354, Thecc1EG020535, Thecc1EG020746, Thecc1EG020778, Thecc1EG020810, Thecc1EG020848, Thecc1EG020921, Thecc1EG020996, Thecc1EG021054, Thecc1EG021257, Thecc1EG021276, Thecc1EG021278, Thecc1EG021303, Thecc1EG021566,
Thecc1EG021597, Thecc1EG021645, Thecc1EG021936, Thecc1EG021964, Thecc1EG021965, Thecc1EG022046, Thecc1EG022057, Thecc1EG022093, Thecc1EG022154, Thecc1EG022216, Thecc1EG022220, Thecc1EG022221, Thecc1EG022224, Thecc1EG022288, Thecc1EG023087, Thecc1EG023143, Thecc1EG023339, Thecc1EG023564, Thecc1EG023679, Thecc1EG024098, Thecc1EG024237, Thecc1EG024238, Thecc1EG024459, Thecc1EG024488, Thecc1EG024527,
Thecc1EG024631, Thecc1EG024774, Thecc1EG024827, Thecc1EG025057, Thecc1EG025207, Thecc1EG025254, Thecc1EG025517, Thecc1EG025919, Thecc1EG026084, Thecc1EG026179, Thecc1EG026255, Thecc1EG026286, Thecc1EG026452, Thecc1EG026611, Thecc1EG026764, Thecc1EG027060, Thecc1EG027151, Thecc1EG027210, Thecc1EG027580, Thecc1EG027766, Thecc1EG027782, Thecc1EG028852, Thecc1EG028929, Thecc1EG028979, Thecc1EG029070,
Thecc1EG029117, Thecc1EG029351, Thecc1EG029660, Thecc1EG029720, Thecc1EG029752, Thecc1EG029761, Thecc1EG030011, Thecc1EG030102, Thecc1EG030156, Thecc1EG030299, Thecc1EG030468, Thecc1EG030584, Thecc1EG030590, Thecc1EG030751, Thecc1EG030781, Thecc1EG031099, Thecc1EG031233, Thecc1EG031728, Thecc1EG031844, Thecc1EG031860, Thecc1EG031948, Thecc1EG032259, Thecc1EG032338, Thecc1EG032358, Thecc1EG032799,
Thecc1EG033021, Thecc1EG033093, Thecc1EG033112, Thecc1EG033161, Thecc1EG033514, Thecc1EG033582, Thecc1EG034205, Thecc1EG034289, Thecc1EG034359, Thecc1EG034421, Thecc1EG034630, Thecc1EG034725, Thecc1EG034910, Thecc1EG034923, Thecc1EG035154, Thecc1EG035258, Thecc1EG035484, Thecc1EG035608, Thecc1EG035656, Thecc1EG035674, Thecc1EG035884, Thecc1EG035993, Thecc1EG036063, Thecc1EG036335, Thecc1EG036783,
Thecc1EG036798, Thecc1EG036839, Thecc1EG037379, Thecc1EG037660, Thecc1EG037669, Thecc1EG037794, Thecc1EG037895, Thecc1EG038056, Thecc1EG038133, Thecc1EG038175, Thecc1EG038227, Thecc1EG038481, Thecc1EG038491, Thecc1EG038569, Thecc1EG038901, Thecc1EG039555, Thecc1EG039824, Thecc1EG040630, Thecc1EG040801, Thecc1EG040835, Thecc1EG040898, Thecc1EG040952, Thecc1EG041299, Thecc1EG041646, Thecc1EG041751,
Thecc1EG041794, Thecc1EG041795, Thecc1EG041903, Thecc1EG041934, Thecc1EG042122, Thecc1EG042471, Thecc1EG042667, Thecc1EG042669, Thecc1EG042691, Thecc1EG042903, Thecc1EG042908, Thecc1EG042932, Thecc1EG042978, Thecc1EG043002, Thecc1EG043050, Thecc1EG043452, Thecc1EG044162, Thecc1EG044164, Thecc1EG044325, Thecc1EG044388, Thecc1EG044410, Thecc1EG044503, Thecc1EG044522, Thecc1EG044523, Thecc1EG044648,
Thecc1EG044713, Thecc1EG044778, Thecc1EG045053, Thecc1EG045297, Thecc1EG045888, Thecc1EG046008, Thecc1EG046023, Thecc1EG046309, Thecc1EG046727, Thecc1EG046798, Thecc1EG046799, Thecc1EG046843, Thecc1EG047015, Thecc1EG047067

Regulon: Thecc1EG000062 targets
